Organism: Labedaea rhizosphaerae. Proteins placed by automatic annotation (unreviewed entries).

Sub-pathway: D-alanine from L-alanine
Step 1 of 1: alanine racemase (EC 5.1.1.1). Genes: EV186_110170 (A0A4R6RUI1), EV186_1011773 (A0A4V3D0H1)
  L-alanine = D-alanine [RHEA:20249]

Pathway: D-alanine biosynthesis (amino-acid biosynthesis) in Labedaea rhizosphaerae.
